Cell wall organisation > pectin > rhamnogalacturonan I
Carica papaya, MapMan bin assignment (PLAZA 5.0)

Identifier: 21.3.2
Parent bin: Cell wall organisation > pectin
Child terms with annotated genes: Cell wall organisation > pectin > rhamnogalacturonan I > biosynthesis (8); Cell wall organisation > pectin > rhamnogalacturonan I > modification and degradation (33)

Cell wall organisation > pectin > rhamnogalacturonan I > biosynthesis (8):
Cpa.g.sc1291.2, Cpa.g.sc14.240, Cpa.g.sc289.1, Cpa.g.sc991.2, Cpa.g.sc30.157, Cpa.g.sc36.102, Cpa.g.sc3.226, Cpa.g.sc1.171

Cell wall organisation > pectin > rhamnogalacturonan I > modification and degradation (33):
- Cpa.g.c33237.2
- Cpa.g.sc0.14
- Cpa.g.sc106.54
- Cpa.g.sc1071.2
- Cpa.g.sc140.31
- Cpa.g.sc140.32
- Cpa.g.sc166.29
- Cpa.g.sc166.30
- Cpa.g.sc166.31
- Cpa.g.sc18.155
- Cpa.g.sc18.156
- Cpa.g.sc18.25
- Cpa.g.sc216.21
- Cpa.g.sc24.26
- Cpa.g.sc25.44
- Cpa.g.sc25.57
- Cpa.g.sc28.1
- Cpa.g.sc28.48
- Cpa.g.sc33.202
- Cpa.g.sc34.155
- Cpa.g.sc34.171
- Cpa.g.sc34.172
- Cpa.g.sc34.175
- Cpa.g.sc37.144
- Cpa.g.sc37.29
- Cpa.g.sc489.8
- Cpa.g.sc52.23
- Cpa.g.sc6.189
- Cpa.g.sc64.120
- Cpa.g.sc64.121
- Cpa.g.sc66.79
- Cpa.g.sc93.34
- Cpa.g.sc99.11
